# ADCYAP1
Organism: Equus caballus

Receptors in cell-cell communication lists:
1. ADCYAP1R1: listed by ConnectomeDB2025; inferred from the human pair; PMID 10100920, 10583729, 11931347, 12429744, 16930633, 8146174, 8253796, 8703026
2. SCTR: listed by ConnectomeDB2025; inferred from the human pair; PMID 1335692
3. VIPR1: listed by ConnectomeDB2025; inferred from the human pair; PMID 11897681, 16930633, 8791009, 9928018
4. VIPR2: listed by ConnectomeDB2025; inferred from the human pair; PMID 16930633, 9928018